EMBL GEMs Sanguibacter marinus DSM 19083: Reactions with no subsystem
Organism: Sanguibacter marinus DSM 19083
15 reactions and 8 genes.

reaction | equation | compartment | EC | gene rule | PMID
Arsenate reductase (thioredoxin) | Arsenate + Reduced thioredoxin -> Arsenite + H2O + Oxidized thioredoxin | cytosol | 1.20.4.4 | WP_093379735.1 | -
4 carboxymuconolactone decarboxylase | 4-Carboxymuconolactone -> CO2 + H+ + 5-Oxo-4,5-dihydrofuran-2-acetate | cytosol | 4.1.1.44 | - | -
CYSS2 | O-Acetyl-L-serine + Thiosulfate -> Acetate + S-Sulfo-L-cysteine | cytosol | 2.5.1.47 | WP_093374896.1 | -
NAD(P)H-flavin oxidoreductase | Reduced FMN + NADP+ -> FMN + H+ + NADPH | cytosol | 1.5.1.39 | WP_093376160.1 | -
2-hydroxyhepta-2,4-diene-1,7-dioate isomerase | 2-Hydroxyhepta-2-4-dienedioate <-> 2-Oxohept-3-ene-1,7-dioate | cytosol | - | - | -
Acetohydroxy acid isomeroreductase | (S)-2-Acetolactate + H+ + NADPH -> (R)-2,3-Dihydroxy-3-methylbutanoate + NADP+ | cytosol | 1.1.1.86 | WP_093377231.1 | -
3-ketoacyl-CoA thiolase | 3-Oxohexanoyl-CoA + CoA -> Acetyl-CoA + Butanoyl-CoA | cytosol | 2.3.1.9 | WP_093376538.1 or WP_093378403.1 | -
3-ketoacyl-CoA thiolase | 3-Oxooctanoyl-CoA + CoA -> Acetyl-CoA + Hexanoyl-CoA (n-C6:0CoA) | cytosol | 2.3.1.9 | WP_093376538.1 or WP_093378403.1 | -
3-ketoacyl-CoA thiolase | 3-Oxodecanoyl-CoA + CoA -> Acetyl-CoA + Octanoyl-CoA (n-C8:0CoA) | cytosol | 2.3.1.9 | WP_093376538.1 or WP_093378403.1 | -
3-ketoacyl-CoA thiolase | 3-Oxododecanoyl-CoA + CoA -> Acetyl-CoA + Decanoyl-CoA (n-C10:0CoA) | cytosol | 2.3.1.9 | WP_093376538.1 or WP_093378403.1 | -
3-ketoacyl-CoA thiolase | 3-Oxotetradecanoyl-CoA + CoA -> Acetyl-CoA + Dodecanoyl-CoA (n-C12:0CoA) | cytosol | 2.3.1.9 | WP_093376538.1 or WP_093378403.1 | -
3-ketoacyl-CoA thiolase | 3-Oxohexadecanoyl-CoA + CoA -> Acetyl-CoA + Tetradecanoyl-CoA (n-C14:0CoA) | cytosol | 2.3.1.9 | WP_093376538.1 or WP_093378403.1 | -
Phosphoglycerate mutase | 3-Phospho-D-glycerate <-> D-Glycerate 2-phosphate | cytosol | 5.4.2.12 | WP_093377064.1 | -
PPGKr | D-Glucose 6-phosphate + H2O -> D-Glucose + Phosphate | cytosol | 3.1.3.9 | WP_093376737.1 | -
Biomass reaction | 0.000215957 10-Formyltetrahydrofolate + 0.497466 L-Alanine + 0.000215957 S-Adenosyl-L-methionine + 0.286451 L-Arginine + 0.233442 L-Asparagine + 0.233442 L-Aspartate + 52.4155 ATP + 0.00504062 Calcium + 0.00504062 Chloride + 0.000557809 CoA + 9.68419e-05 Co2+ + 0.129292 CTP + 0.000686609 Cu2+ + 0.0886878 L-Cysteine + 0.0253397 DATP + 0.0261638 DCTP + 0.0261638 DGTP + 0.0253397 DTTP + 0.000215957 FAD + 0.00650293 Fe2+ + 0.00756142 Fe3+ + 0.254849 L-Glutamine + 0.254849 L-Glutamate + 0.59329 Glycine + 0.208303 GTP + 47.0666 H2O + 0.0917461 L-Histidine + 0.281354 L-Isoleucine + 0.189029 Potassium + 0.436303 L-Leucine + 0.332324 L-Lysine + 0.148832 L-Methionine + 0.00840103 Magnesium + 0.000215957 5,10-Methylenetetrahydrofolate + 0.000669178 Mn2+ + 9.68419e-05 Menaquinol 8 + 0.00177318 NAD+ + 0.000432883 NADP+ + 0.179414 L-Phenylalanine + 0.214074 L-Proline + 0.000215957 Pyridoxal 5'-phosphate + 0.000215957 Riboflavin + 0.208977 L-Serine + 0.004201 Sulfate + 0.000215957 5,6,7,8-Tetrahydrofolate + 0.000215957 Thiamine diphosphate + 0.245675 L-Threonine + 0.0550478 L-Tryptophan + 0.133541 L-Tyrosine + 0.0968419 Undecaprenyl-diphospho-N-acetylmuramoyl-(N-acetylglucosamine)-L-ala-D-glu-meso-2,6-diaminopimeloyl-D-ala-D-ala + 0.139553 UTP + 0.409798 L-Valine + 0.000330231 Zinc -> 52.2462 ADP + 52.2462 H+ + 52.242 Phosphate + 0.749462 Diphosphate | cytosol | - | - | -

Genes: WP_093379735.1, WP_093374896.1, WP_093376160.1, WP_093377231.1, WP_093376538.1, WP_093378403.1, WP_093377064.1, WP_093376737.1